One subsystem of EMBL GEMs Halomonas subglaciescola ACAM 12, a genome-scale metabolic model of Halomonas subglaciescola ACAM 12: 5 reactions and 2 genes.
The model file names no subsystems; reactions are grouped by the subsystem or pathway that their identifiers have in BiGG, VMH, KEGG or MetaCyc, so a group may be only a fragment of its pathway.

1. Nicotinate-mononucleotide adenylyltransferase, EC 6.3.5.1
   ATP + Deamino-NAD+ + L-Glutamine + H2O => AMP + L-Glutamate + H+ + NAD+ + Diphosphate  (cytosol)
   Genes: WP_079552592.1

2. Nicotinamide ribonucleotide phosphohydrolase, EC 3.1.3.5
   H2O + NMN => Phosphate + N Ribosylnicotinamide C11H15N2O5  (cytosol)
   Genes: WP_079554403.1

3. Purine nucleoside phosphorylase, EC 2.4.2.1
   Phosphate + N Ribosylnicotinamide C11H15N2O5 <=> H+ + Nicotinamide + Alpha-D-Ribose 1-phosphate  (cytosol)

4. Nucleotide phosphatase, EC 2.4.2.1
   H+ + Nicotinate + Alpha-D-Ribose 1-phosphate => Phosphate + Nicotinate D-ribonucleoside  (cytosol)

5. Nicotinate D-ribonucleotide synthase (ATP), EC 2.7.1.173
   ATP + Nicotinate D-ribonucleoside => ADP + H+ + Nicotinate D-ribonucleotide  (cytosol)
   Genes: WP_079554403.1

Subsystem: NAD Metabolism